One subsystem of EMBL GEMs Nitrosospira briensis Nsp8, a genome-scale metabolic model of Nitrosospira briensis Nsp8: 12 reactions and 3 genes.
The model file names no subsystems; reactions are grouped by the subsystem or pathway that their identifiers have in BiGG, VMH, KEGG or MetaCyc, so a group may be only a fragment of its pathway.

1. FASm220
   3 H+ + (S)-Methylmalonyl-CoA + 2 NADPH + Arachidic acid => CO2 + CoA + H2O + 2 NADP+ + Methyl behenic acid  (cytosol)
   Genes: WP_074795021.1

2. FASm240
   3 H+ + (S)-Methylmalonyl-CoA + 2 NADPH + Methyl behenic acid => CO2 + CoA + H2O + 2 NADP+ + Dimethyl lignoceric acid  (cytosol)
   Genes: WP_074795021.1

3. FASm260
   3 H+ + (S)-Methylmalonyl-CoA + 2 NADPH + Dimethyl lignoceric acid => CO2 + CoA + H2O + 2 NADP+ + Tri-methyl hexacosanoate  (cytosol)
   Genes: WP_074795021.1

4. FASm280
   3 H+ + (S)-Methylmalonyl-CoA + 2 NADPH + Tri-methyl hexacosanoate => CO2 + CoA + H2O + 2 NADP+ + Tetra-methyl octacosanoate  (cytosol)
   Genes: WP_074795021.1

5. PDIMAS
   2 H+ + 2 Tetra-methyl octacosanoate + Phthiocerol A => 2 H2O + Phthiocerol dimycocerosate A (Mtb)  (cytosol)
   Genes: WP_074796669.1

6. ARACHTA
   Acyl carrier protein + Arachidyl coenzyme A <=> CoA + Eicosanoyl-ACP (n-C20:0)  (cytosol)

7. PREPTHS
   14 H+ + 2 Malonyl-CoA + 2 (S)-Methylmalonyl-CoA + 10 NADPH + Eicosanoyl-ACP (n-C20:0) => 2 CO2 + 4 CoA + 5 H2O + 10 NADP+ + Phthiocerol precursor bound ACP  (cytosol)

8. PREPHACPH
   H2O + Phthiocerol precursor bound ACP => Acyl carrier protein + H+ + Phthiocerol precursor  (cytosol)
   Genes: WP_074798472.1

9. PREPTTA
   Acyl carrier protein + Phthiocerol precursor bound coenzyme A <=> CoA + Phthiocerol precursor bound ACP  (cytosol)

10. FACOALPREPH
   ATP + CoA + Phthiocerol precursor => AMP + Diphosphate + Phthiocerol precursor bound coenzyme A  (cytosol)
   Genes: WP_074796669.1

11. PHTHDLS
   H+ + Phthiocerol precursor => CO2 + Phthiodolone  (cytosol)

12. PHTHS
   S-Adenosyl-L-methionine + NADPH + Phthiodolone => S-Adenosyl-L-homocysteine + NADP+ + Phthiocerol A  (cytosol)

Genes: WP_074796669.1, WP_074795021.1, WP_074798472.1

Subsystem: Membrane Metabolism